Purine metabolism - Leuconostoc garlicum
KEGG pathway lgc00230
Organism: Leuconostoc garlicum (Prokaryotes > Bacteria > Bacilli > Leuconostoc)
Projected from a reference pathway through KEGG orthologs, so not all of it need apply to this organism.
Class: Metabolism > Nucleotide metabolism

[De novo purine biosynthesis, PRPP + glutamine => IMP (module M00048, complete in this genome)]
(1) 5-Phospho-alpha-D-ribose 1-diphosphate + L-Glutamine => 5-Phosphoribosylamine. 5-Phosphoribosylamine + Diphosphate + L-Glutamate <=> L-Glutamine + 5-Phospho-alpha-D-ribose 1-diphosphate + H2O (R01072, EC 2.4.2.14). Catalysed by amidophosphoribosyltransferase: A9176_05485.
(2) 5-Phosphoribosylamine => 5'-Phosphoribosylglycinamide. ATP + 5-Phosphoribosylamine + Glycine <=> ADP + Orthophosphate + 5'-Phosphoribosylglycinamide (R04144, EC 6.3.4.13). Catalysed by phosphoribosylamine---glycine ligase: A9176_05510.
(3) 5'-Phosphoribosylglycinamide => 5'-Phosphoribosyl-N-formylglycinamide. 10-Formyltetrahydrofolate + 5'-Phosphoribosylglycinamide <=> Tetrahydrofolate + 5'-Phosphoribosyl-N-formylglycinamide (R04325, EC 2.1.2.2). Catalysed by phosphoribosylglycinamide formyltransferase 1: A9176_05495.
(4) 5'-Phosphoribosyl-N-formylglycinamide => 2-(Formamido)-N1-(5'-phosphoribosyl)acetamidine. ATP + 5'-Phosphoribosyl-N-formylglycinamide + L-Glutamine + H2O <=> ADP + Orthophosphate + 2-(Formamido)-N1-(5'-phosphoribosyl)acetamidine + L-Glutamate (R04463, EC 6.3.5.3). Catalysed by phosphoribosylformylglycinamidine synthase subunit PurS: A9176_05470; phosphoribosylformylglycinamidine synthase subunit PurQ / glutaminase: A9176_05475; phosphoribosylformylglycinamidine synthase subunit PurL: A9176_05480.
(5) 2-(Formamido)-N1-(5'-phosphoribosyl)acetamidine => Aminoimidazole ribotide. ATP + 2-(Formamido)-N1-(5'-phosphoribosyl)acetamidine <=> ADP + Orthophosphate + Aminoimidazole ribotide (R04208, EC 6.3.3.1). Catalysed by phosphoribosylformylglycinamidine cyclo-ligase: A9176_05490.
(6) Aminoimidazole ribotide => 5-Carboxyamino-1-(5-phospho-D-ribosyl)imidazole. ATP + Aminoimidazole ribotide + HCO3- <=> ADP + Orthophosphate + 5-Carboxyamino-1-(5-phospho-D-ribosyl)imidazole (R07404, EC 6.3.4.18). Catalysed by 5-(carboxyamino)imidazole ribonucleotide synthase: A9176_05460.
(7) 5-Carboxyamino-1-(5-phospho-D-ribosyl)imidazole <=> 1-(5-Phospho-D-ribosyl)-5-amino-4-imidazolecarboxylate (R07405, EC 5.4.99.18). Catalysed by 5-(carboxyamino)imidazole ribonucleotide mutase: A9176_05455.
(8) 1-(5-Phospho-D-ribosyl)-5-amino-4-imidazolecarboxylate <=> 1-(5'-Phosphoribosyl)-5-amino-4-(N-succinocarboxamide)-imidazole. ATP + 1-(5-Phospho-D-ribosyl)-5-amino-4-imidazolecarboxylate + L-Aspartate <=> ADP + Orthophosphate + 1-(5'-Phosphoribosyl)-5-amino-4-(N-succinocarboxamide)-imidazole (R04591, EC 6.3.2.6). Catalysed by phosphoribosylaminoimidazole-succinocarboxamide synthase: A9176_05465.
(9) 1-(5'-Phosphoribosyl)-5-amino-4-(N-succinocarboxamide)-imidazole <=> 1-(5'-Phosphoribosyl)-5-amino-4-imidazolecarboxamide. 1-(5'-Phosphoribosyl)-5-amino-4-(N-succinocarboxamide)-imidazole <=> Fumarate + 1-(5'-Phosphoribosyl)-5-amino-4-imidazolecarboxamide (R04559, EC 4.3.2.2). Catalysed by adenylosuccinate lyase: A9176_05530.
(10) 1-(5'-Phosphoribosyl)-5-amino-4-imidazolecarboxamide => 1-(5'-Phosphoribosyl)-5-formamido-4-imidazolecarboxamide. 10-Formyltetrahydrofolate + 1-(5'-Phosphoribosyl)-5-amino-4-imidazolecarboxamide <=> Tetrahydrofolate + 1-(5'-Phosphoribosyl)-5-formamido-4-imidazolecarboxamide (R04560, EC 2.1.2.3). Catalysed by phosphoribosylaminoimidazolecarboxamide formyltransferase / IMP cyclohydrolase: A9176_05500.
(11) 1-(5'-Phosphoribosyl)-5-formamido-4-imidazolecarboxamide <=> IMP. IMP + H2O <=> 1-(5'-Phosphoribosyl)-5-formamido-4-imidazolecarboxamide (R01127, EC 3.5.4.10). Catalysed by phosphoribosylaminoimidazolecarboxamide formyltransferase / IMP cyclohydrolase: A9176_05500.

[Guanine ribonucleotide biosynthesis, IMP => GDP,GTP (module M00050, complete in this genome)]
(1) IMP => Xanthosine 5'-phosphate. IMP + NAD+ + H2O <=> Xanthosine 5'-phosphate + NADH + H+ (R01130, EC 1.1.1.205). Catalysed by IMP dehydrogenase: A9176_05410, A9176_05415.
(2) Xanthosine 5'-phosphate => GMP. ATP + Xanthosine 5'-phosphate + Ammonia <=> AMP + Diphosphate + GMP (R01230, EC 6.3.5.2). Catalysed by GMP synthase (glutamine-hydrolysing): A9176_05420. Alternatively: ATP + Xanthosine 5'-phosphate + L-Glutamine + H2O <=> AMP + Diphosphate + GMP + L-Glutamate (R01231, EC 6.3.5.2). Catalysed by GMP synthase (glutamine-hydrolysing): A9176_05420.
(3) GMP <=> GDP. ATP + GMP <=> ADP + GDP (R00332, EC 2.7.4.8). Catalysed by guanylate kinase: A9176_01565, A9176_04470.
(4) GDP <=> GTP. ATP + GDP <=> ADP + GTP (R00330, EC 2.7.4.6). Catalysed by nucleoside-diphosphate kinase: A9176_00425.

[Adenine ribonucleotide biosynthesis, IMP => ADP,ATP (module M00049, complete in this genome)]
(1) IMP => N6-(1,2-Dicarboxyethyl)-AMP. GTP + IMP + L-Aspartate <=> GDP + Orthophosphate + N6-(1,2-Dicarboxyethyl)-AMP (R01135, EC 6.3.4.4). Catalysed by adenylosuccinate synthase: A9176_00305.
(2) N6-(1,2-Dicarboxyethyl)-AMP => AMP. N6-(1,2-Dicarboxyethyl)-AMP <=> Fumarate + AMP (R01083, EC 4.3.2.2). Catalysed by adenylosuccinate lyase: A9176_05530.
(3) AMP <=> ADP. ATP + AMP <=> 2 ADP (R00127, EC 2.7.4.3). Catalysed by adenylate kinase: A9176_03375.
(4) ADP <=> ATP. ATP + NDP <=> ADP + Nucleoside triphosphate (R00331, EC 2.7.4.6). Catalysed by nucleoside-diphosphate kinase: A9176_00425.

[Deoxyribonucleotide biosynthesis, ADP/GDP/CDP/UDP => dATP/dGTP/dCTP/dUTP (module M00053, complete in this genome)]
(1) ADP => dADP. dADP + Thioredoxin disulfide + H2O <=> Thioredoxin + ADP (R02017, EC 1.17.4.1). Catalysed by ribonucleoside-diphosphate reductase alpha chain: A9176_03490; ribonucleoside-diphosphate reductase beta chain: A9176_03500.
(2) dADP <=> dATP. ATP + dADP <=> ADP + dATP (R01137, EC 2.7.4.6). Catalysed by nucleoside-diphosphate kinase: A9176_00425.
(3) New starting compound: GDP => dGDP. dGDP + Thioredoxin disulfide + H2O <=> GDP + Thioredoxin (R02019, EC 1.17.4.1). Catalysed by ribonucleoside-diphosphate reductase alpha chain: A9176_03490; ribonucleoside-diphosphate reductase beta chain: A9176_03500.
(4) dGDP <=> dGTP. ATP + dGDP <=> ADP + dGTP (R01857, EC 2.7.4.6). Catalysed by nucleoside-diphosphate kinase: A9176_00425.
(5) New starting compound: CDP => dCDP. dCDP + Thioredoxin disulfide + H2O <=> Thioredoxin + CDP (R02024, EC 1.17.4.1). Catalysed by ribonucleoside-diphosphate reductase alpha chain: A9176_03490; ribonucleoside-diphosphate reductase beta chain: A9176_03500.
(6) dCDP => dCTP. ATP + dCDP <=> ADP + dCTP (R02326, EC 2.7.4.6). Catalysed by nucleoside-diphosphate kinase: A9176_00425.
(7) New starting compound: UDP => dUDP. dUDP + Thioredoxin disulfide + H2O <=> Thioredoxin + UDP (R02018, EC 1.17.4.1). Catalysed by ribonucleoside-diphosphate reductase alpha chain: A9176_03490; ribonucleoside-diphosphate reductase beta chain: A9176_03500.
(8) dUDP => dUTP. ATP + dUDP <=> ADP + dUTP (R02331, EC 2.7.4.6). Catalysed by nucleoside-diphosphate kinase: A9176_00425.

[Guanine ribonucleotide degradation, GMP => Urate (module M00959, partly present)]
(1) GMP => Guanosine. GMP + H2O <=> Guanosine + Orthophosphate (R01227, EC 3.1.3.5). Catalysed by 5'-nucleotidase: A9176_00025.
(2) Guanosine <=> Guanine. Guanosine + Orthophosphate <=> Guanine + alpha-D-Ribose 1-phosphate (R02147, EC 2.4.2.1). Catalysed by purine-nucleoside phosphorylase: A9176_08440.
(3) Guanine => Xanthine. Reaction R01676. No gene is listed for this step.
(4) Xanthine => Urate. Reaction R02103 or R02107. No gene is listed for this step.

[Further reactions]
IMP => Inosine. IMP + H2O <=> Inosine + Orthophosphate (R01126, EC 3.1.3.5). Catalysed by 5'-nucleotidase: A9176_00025.
AMP => Adenosine. AMP + H2O <=> Adenosine + Orthophosphate (R00183, EC 3.1.3.5). Catalysed by 5'-nucleotidase: A9176_00025.
Inosine <=> Hypoxanthine. Inosine + Orthophosphate <=> Hypoxanthine + alpha-D-Ribose 1-phosphate (R01863, EC 2.4.2.1). Catalysed by purine-nucleoside phosphorylase: A9176_08440.
D-Ribose 5-phosphate => 5-Phospho-alpha-D-ribose 1-diphosphate. ATP + D-Ribose 5-phosphate <=> AMP + 5-Phospho-alpha-D-ribose 1-diphosphate (R01049, EC 2.7.6.1). Catalysed by ribose-phosphate pyrophosphokinase: A9176_01750, A9176_05650.
1-(5'-Phosphoribosyl)-5-amino-4-imidazolecarboxamide <=> 5-Amino-4-imidazolecarboxyamide. 1-(5'-Phosphoribosyl)-5-amino-4-imidazolecarboxamide + Diphosphate <=> 5-Amino-4-imidazolecarboxyamide + 5-Phospho-alpha-D-ribose 1-diphosphate (R04378, EC 2.4.2.7). Catalysed by adenine phosphoribosyltransferase: A9176_08285.
Adenine => Hypoxanthine. Adenine + H2O <=> Hypoxanthine + Ammonia (R01244, EC 3.5.4.2). Catalysed by adenine deaminase: A9176_05580.
Hypoxanthine => IMP. IMP + Diphosphate <=> Hypoxanthine + 5-Phospho-alpha-D-ribose 1-diphosphate (R01132, EC 2.4.2.8). Catalysed by hypoxanthine phosphoribosyltransferase: A9176_04005, A9176_05535.
Adenine <=> Deoxyadenosine. Deoxyadenosine + Orthophosphate <=> Adenine + 2-Deoxy-D-ribose 1-phosphate (R02557, EC 2.4.2.1). Catalysed by purine-nucleoside phosphorylase: A9176_08440.
dAMP <=> dADP. ATP + dAMP <=> ADP + dADP (R01547, EC 2.7.4.3). Catalysed by adenylate kinase: A9176_03375.
dAMP <=> Deoxyadenosine. dAMP + H2O <=> Deoxyadenosine + Orthophosphate (R02088, EC 3.1.3.5). Catalysed by 5'-nucleotidase: A9176_00025.
Deoxyinosine <=> Hypoxanthine. Deoxyinosine + Orthophosphate <=> Hypoxanthine + 2-Deoxy-D-ribose 1-phosphate (R02748, EC 2.4.2.1). Catalysed by purine-nucleoside phosphorylase: A9176_08440.
AMP <=> Adenine. AMP + Diphosphate <=> Adenine + 5-Phospho-alpha-D-ribose 1-diphosphate (R00190, EC 2.4.2.7). Catalysed by adenine phosphoribosyltransferase: A9176_08285.
Adenosine <=> Adenine. Adenosine + Orthophosphate <=> Adenine + alpha-D-Ribose 1-phosphate (R01561, EC 2.4.2.1). Catalysed by purine-nucleoside phosphorylase: A9176_08440.
Xanthine => Xanthosine 5'-phosphate. Xanthosine 5'-phosphate + Diphosphate <=> Xanthine + 5-Phospho-alpha-D-ribose 1-diphosphate (R02142, EC 2.4.2.22, 2.4.2.8). Catalysed by hypoxanthine phosphoribosyltransferase: A9176_04005, A9176_05535; xanthine phosphoribosyltransferase: A9176_02580.
Xanthosine 5'-phosphate => Xanthosine. Xanthosine 5'-phosphate + H2O <=> Xanthosine + Orthophosphate (R02719, EC 3.1.3.5). Catalysed by 5'-nucleotidase: A9176_00025.
Xanthosine <=> Xanthine. Xanthosine + Orthophosphate <=> Xanthine + alpha-D-Ribose 1-phosphate (R02297, EC 2.4.2.1). Catalysed by purine-nucleoside phosphorylase: A9176_08440.
P1,P4-Bis(5'-adenosyl)tetraphosphate => ADP. P1,P4-Bis(5'-adenosyl)tetraphosphate + H2O <=> 2 ADP (R00125, EC 3.6.1.41). Catalysed by bis(5'-nucleosyl)-tetraphosphatase (symmetrical): A9176_00670.
Guanine => GMP. GMP + Diphosphate <=> Guanine + 5-Phospho-alpha-D-ribose 1-diphosphate (R01229, EC 2.4.2.22, 2.4.2.8). Catalysed by hypoxanthine phosphoribosyltransferase: A9176_04005, A9176_05535; xanthine phosphoribosyltransferase: A9176_02580.
dGTP => dGMP. dGTP + H2O <=> dGMP + Diphosphate (R01855, EC 3.6.1.-). Catalysed by XTP/dITP diphosphohydrolase: A9176_00080, A9176_07195.
dGMP <=> Deoxyguanosine. dGMP + H2O <=> Deoxyguanosine + Orthophosphate (R01968, EC 3.1.3.5). Catalysed by 5'-nucleotidase: A9176_00025.
dGMP <=> dGDP. ATP + dGMP <=> ADP + dGDP (R02090, EC 2.7.4.8). Catalysed by guanylate kinase: A9176_01565, A9176_04470.
N6-Succino-2-amino-2'-deoxyadenylate => dZMP. N6-Succino-2-amino-2'-deoxyadenylate <=> dZMP + Fumarate (R12851, EC 4.3.2.2). Catalysed by adenylosuccinate lyase: A9176_05530.
dZMP => dZDP. dZMP + ATP <=> dZDP + ADP (R12852, EC 2.7.4.8). Catalysed by guanylate kinase: A9176_01565, A9176_04470.
dZDP => dZTP. dZDP + ATP <=> dZTP + ADP (R12853, EC 2.7.4.6). Catalysed by nucleoside-diphosphate kinase: A9176_00425.
Deoxyguanosine <=> Guanine. Deoxyguanosine + Orthophosphate <=> Guanine + 2-Deoxy-D-ribose 1-phosphate (R01969, EC 2.4.2.1). Catalysed by purine-nucleoside phosphorylase: A9176_08440.
GTP => Guanosine 3'-diphosphate 5'-triphosphate. ATP + GTP <=> AMP + Guanosine 3'-diphosphate 5'-triphosphate (R00429, EC 2.7.6.5). Catalysed by GTP diphosphokinase / guanosine-3',5'-bis(diphosphate) 3'-diphosphatase: A9176_07925; GTP pyrophosphokinase: A9176_08240.
Guanosine 3'-diphosphate 5'-triphosphate <=> Guanosine 3',5'-bis(diphosphate). Guanosine 3'-diphosphate 5'-triphosphate + H2O <=> Guanosine 3',5'-bis(diphosphate) + Orthophosphate (R03409, EC 3.6.1.11, 3.6.1.40). Catalysed by exopolyphosphatase / guanosine-5'-triphosphate,3'-diphosphate pyrophosphatase: A9176_01425, A9176_03580, A9176_03590.
Guanosine 3',5'-bis(diphosphate) <=> GDP. Guanosine 3',5'-bis(diphosphate) + H2O <=> GDP + Diphosphate (R00336, EC 3.1.7.2). Catalysed by GTP diphosphokinase / guanosine-3',5'-bis(diphosphate) 3'-diphosphatase: A9176_07925.
IDP <=> ITP. ATP + IDP <=> ADP + ITP (R00722, EC 2.7.4.6). Catalysed by nucleoside-diphosphate kinase: A9176_00425.
ITP => IMP. ITP + H2O <=> IMP + Diphosphate (R00720, EC 3.6.1.66). Catalysed by XTP/dITP diphosphohydrolase: A9176_00080, A9176_07195.
ADP-ribose => D-Ribose 5-phosphate. ADP-ribose + H2O <=> AMP + D-Ribose 5-phosphate (R01054, EC 3.6.1.13, 3.6.1.-). Catalysed by ADP-ribose diphosphatase: A9176_08050.
alpha-D-Ribose 1-phosphate <=> D-Ribose 5-phosphate (R01057, EC 5.4.2.2, 5.4.2.7). Catalysed by phosphoglucomutase: A9176_00145; phosphopentomutase: A9176_08445.
XTP => Xanthosine 5'-phosphate. XTP + H2O <=> Xanthosine 5'-phosphate + Diphosphate (R02720, EC 3.6.1.66). Catalysed by XTP/dITP diphosphohydrolase: A9176_00080, A9176_07195.
dIDP <=> dITP. ATP + dIDP <=> ADP + dITP (R03530, EC 2.7.4.6). Catalysed by nucleoside-diphosphate kinase: A9176_00425.
dITP => 2'-Deoxyinosine 5'-phosphate. dITP + H2O <=> 2'-Deoxyinosine 5'-phosphate + Diphosphate (R03531, EC 3.6.1.66). Catalysed by XTP/dITP diphosphohydrolase: A9176_00080, A9176_07195.
2',3'-Cyclic AMP => 3'-AMP. 2',3'-Cyclic AMP + H2O <=> 3'-AMP (R03537, EC 3.1.4.16). Catalysed by 2',3'-cyclic-nucleotide 2'-phosphodiesterase / 3'-nucleotidase: A9176_03045.
3'-AMP => Adenosine. 3'-AMP + H2O <=> Adenosine + Orthophosphate (R01562, EC 3.1.3.6). Catalysed by 2',3'-cyclic-nucleotide 2'-phosphodiesterase / 3'-nucleotidase: A9176_03045.
2',3'-Cyclic GMP => Guanosine 3'-phosphate. 2',3'-Cyclic GMP + H2O <=> Guanosine 3'-phosphate (R05135, EC 3.1.4.16). Catalysed by 2',3'-cyclic-nucleotide 2'-phosphodiesterase / 3'-nucleotidase: A9176_03045.
Guanosine 3'-phosphate => Guanosine. Guanosine 3'-phosphate + H2O <=> Guanosine + Orthophosphate (R02148, EC 3.1.3.6). Catalysed by 2',3'-cyclic-nucleotide 2'-phosphodiesterase / 3'-nucleotidase: A9176_03045.

[Modules complete in this genome]
De novo purine biosynthesis, PRPP + glutamine => IMP (M00048)
Adenine ribonucleotide biosynthesis, IMP => ADP,ATP (M00049)
Guanine ribonucleotide biosynthesis, IMP => GDP,GTP (M00050)
Deoxyribonucleotide biosynthesis, ADP/GDP/CDP/UDP => dATP/dGTP/dCTP/dUTP (M00053)
PRPP biosynthesis, ribose-5P => PRPP (M00005)
